Cell division > cell cycle organisation > chromosome segregation
Solanum lycopersicum, MapMan bin assignment (MapMan store resource 539)

Identifier: 13.2.3
Parent bin: Cell division > cell cycle organisation
Child terms with annotated genes: Cell division > cell cycle organisation > chromosome segregation > prospindle assembly factor (TPX2) (3); Cell division > cell cycle organisation > chromosome segregation > centromere assembly and maintenance (7); Cell division > cell cycle organisation > chromosome segregation > kinetochore proteins (8); Cell division > cell cycle organisation > chromosome segregation > microtubule destabilizing motor protein (Kinesin-13) (4)

Cell division > cell cycle organisation > chromosome segregation > prospindle assembly factor (TPX2) (3):
LOC101260876 LOC101265749 LOC101267681

Cell division > cell cycle organisation > chromosome segregation > centromere assembly and maintenance (7):
- LOC101253457 (uncharacterized LOC101253457)
- LOC101260076 (kinetochore-associated protein KNL-2 homolog)
- LOC101261508 (serine/threonine-protein kinase Aurora-3)
- LOC104648544 (uncharacterized LOC104648544)
- LOC104649437 (histone H3-like centromeric protein CENH3)
- Solyc03g097400
- Solyc06g072690

Cell division > cell cycle organisation > chromosome segregation > kinetochore proteins (8):
- LOC101265872 (kinetochore protein NUF2 homolog)
- LOC543949 (centromere protein C)
- LOC101249025 (kinetochore protein NDC80 homolog)
- LOC101260628 (kinetochore protein SPC25 homolog)
- LOC101260147 (kinetochore protein SPC25 homolog)
- LOC101260043 (kinetochore protein SPC24 homolog)
- LOC101266808 (protein MIS12 homolog)
- Solyc01g104520

Cell division > cell cycle organisation > chromosome segregation > microtubule destabilizing motor protein (Kinesin-13) (4):
- LOC101245362 (kinesin-like protein KIN-13A)
- LOC101260217 (kinesin-like protein KIN-13B)
- LOC101260706 (kinesin-like protein KIN-13A)
- Solyc01g066820
